# Methane metabolism - Acinetobacter haemolyticus
KEGG pathway ahl00680
Organism: Acinetobacter haemolyticus (Prokaryotes > Bacteria > other Gammaproteobacteria > Acinetobacter)
Derived from the reference map by orthology, which does not show that the pathway is active here.
Class: Metabolism > Energy metabolism

Methane is metabolized principally by methanotrophs and methanogens in the global carbon cycle. Methanotrophs consume methane as the only source of carbon, while methanogens produce methane as a metabolic byproduct. Methylotrophs, which are microorganisms that can obtain energy for growth by oxidizing one-carbon compounds, such as methanol and methane, are situated between methanotrophs and methanogens. Methanogens can obtain energy for growth by converting a limited number of substrates to methane under anaerobic conditions. Three types of methanogenic pathways are known: CO2 to methane, methanol to methane, and acetate to methane. Methanogens use 2-mercaptoethanesulfonate (CoM; coenzyme M) as the terminal methyl carrier in methanogenesis and have four enzymes for CoM biosynthesis. Coenzyme B-Coenzyme M heterodisulfide reductase (Hdr), requiring for the final reaction steps of methanogenic pathway, is divided into two types: cytoplasmic HdrABC in most methanogens and membrane-bound HdrED in Methanosarcina species. In methanotrophs and methyltrophs methane is oxidized to form formaldehyde, which is at the diverging point for further oxidation to CO2 for energy source and assimilation for biosynthesis. There are three pathways that convert formaldehyde to C2 or C3 compounds: serine pathway, ribulose monophosphate pathway, and xylulose monophosphate pathway. The first two pathways are found in prokaryotes and the third is found in yeast. As a special case of methylotrophs, various amines can be used as carbon sources in trimethylamine metabolism.

Serine biosynthesis, glycerate-3P => serine (module M00020, complete in this genome):
(1) 3-Phospho-D-glycerate => 3-Phosphonooxypyruvate. 3-Phospho-D-glycerate + NAD+ <=> 3-Phosphonooxypyruvate + NADH + H+ (R01513, EC 1.1.1.95). Catalysed by D-3-phosphoglycerate dehydrogenase / 2-oxoglutarate reductase: AHTJS_01710.
(2) 3-Phosphonooxypyruvate => O-Phospho-L-serine. O-Phospho-L-serine + 2-Oxoglutarate <=> 3-Phosphonooxypyruvate + L-Glutamate (R04173, EC 2.6.1.52). Catalysed by phosphoserine aminotransferase: AHTJS_04515.
(3) O-Phospho-L-serine => L-Serine. O-Phospho-L-serine + H2O <=> L-Serine + Orthophosphate (R00582, EC 3.1.3.3). Catalysed by phosphoserine phosphatase: AHTJS_00425; phosphoserine / homoserine phosphotransferase: AHTJS_03620.

Formaldehyde assimilation, xylulose monophosphate pathway (module M00344, partly present):
(1) Formaldehyde => Glycerone. Reaction R01440. No gene is listed for this step.
(2) Glycerone => Glycerone phosphate. Reaction R01011. No gene is listed for this step.
(3) Glycerone phosphate <=> D-Fructose 1,6-bisphosphate. D-Fructose 1,6-bisphosphate <=> Glycerone phosphate + D-Glyceraldehyde 3-phosphate (R01068, EC 4.1.2.13). Catalysed by fructose-bisphosphate aldolase, class II: AHTJS_08770.
(4) D-Fructose 1,6-bisphosphate => D-Fructose 6-phosphate. D-Fructose 1,6-bisphosphate + H2O <=> D-Fructose 6-phosphate + Orthophosphate (R00762, EC 3.1.3.11). Catalysed by fructose-1,6-bisphosphatase I: AHTJS_04625.

Further reactions:
* Glycine => L-Serine. 5,10-Methylenetetrahydrofolate + Glycine + H2O <=> Tetrahydrofolate + L-Serine (R00945, EC 2.1.2.1). Catalysed by glycine hydroxymethyltransferase: glyA (AHTJS_09510).
* 2-Phospho-D-glycerate <=> Phosphoenolpyruvate. 2-Phospho-D-glycerate <=> Phosphoenolpyruvate + H2O (R00658, EC 4.2.1.11). Catalysed by enolase 1/2/3: AHTJS_08275.
* Phosphoenolpyruvate => Oxaloacetate. Orthophosphate + Oxaloacetate <=> H2O + Phosphoenolpyruvate + CO2 (R00345, EC 4.1.1.31). Catalysed by phosphoenolpyruvate carboxylase: AHTJS_00180.
* Oxaloacetate => (S)-Malate. (S)-Malate + NAD+ <=> Oxaloacetate + NADH + H+ (R00342, EC 1.1.1.37). Catalysed by malate dehydrogenase: AHTJS_14070.
* Acetate <=> Acetyl phosphate. ATP + Acetate <=> ADP + Acetyl phosphate (R00315, EC 2.7.2.1). Catalysed by acetate kinase: AHTJS_02525.
* Acetyl phosphate <=> Acetyl-CoA. Acetyl-CoA + Orthophosphate <=> CoA + Acetyl phosphate (R00230, EC 2.3.1.8). Catalysed by phosphate acetyltransferase: AHTJS_02520.
* Acetate <=> Acetyl-CoA. ATP + Acetate + CoA <=> AMP + Diphosphate + Acetyl-CoA (R00235, EC 6.2.1.1). Catalysed by acetyl-CoA synthetase: AHTJS_16240, AHTJS_00850.
* (2R)-3-Sulfolactate => 3-Sulfopyruvate. (2R)-3-Sulfolactate + NAD+ <=> 3-Sulfopyruvate + NADH + H+ (R07136, EC 1.1.1.37). Catalysed by malate dehydrogenase: AHTJS_14070.
* L-Serine => 5,10-Methylenetetrahydromethanopterin. L-Serine + 5,6,7,8-Tetrahydromethanopterin <=> 5,10-Methylenetetrahydromethanopterin + Glycine + H2O (R09099, EC 2.1.2.1). Catalysed by glycine hydroxymethyltransferase: glyA.
* 2-Phospho-D-glycerate <=> 3-Phospho-D-glycerate (R01518, EC 5.4.2.12). Catalysed by 2,3-bisphosphoglycerate-independent phosphoglycerate mutase: AHTJS_15330.
* Pyruvate => Phosphoenolpyruvate. ATP + Pyruvate + H2O <=> AMP + Phosphoenolpyruvate + Orthophosphate (R00199, EC 2.7.9.2). Catalysed by pyruvate, water dikinase: AHTJS_09790.
* S-(Hydroxymethyl)glutathione => S-Formylglutathione. S-(Hydroxymethyl)glutathione + NAD+ <=> S-Formylglutathione + NADH + H+ (R06983, EC 1.1.1.284). Catalysed by S-(hydroxymethyl)glutathione dehydrogenase / alcohol dehydrogenase: AHTJS_13725.
* S-Formylglutathione => Formate. S-Formylglutathione + H2O <=> Formate + Glutathione (R00527, EC 3.1.2.12). Catalysed by S-formylglutathione hydrolase: AHTJS_12825, AHTJS_13720.

Modules complete in this genome:
* Serine biosynthesis, glycerate-3P => serine (M00020)
